KBase model GCF_001660045.1: Alanine, aspartate and glutamate metabolism
Organism: Streptomyces parvulus
16 reactions and 25 genes.
The model file names no subsystems; reactions are grouped by the subsystem or pathway that their identifiers have in BiGG, VMH, KEGG or MetaCyc, so a group may be only a fragment of its pathway.

- H2O + O2 + L-Aspartate => NH3 + H2O2 + Oxaloacetate in the cytosol. L-Aspartic acid:oxygen oxidoreductase (deaminating) (EC 1.4.3.16, 1.4.3.2), encoded by Spa2297_RS18290. KEGG R00357.
- 2-Oxoglutarate + L-Aspartate <=> L-Glutamate + Oxaloacetate in the cytosol. L-Aspartate:2-oxoglutarate aminotransferase (EC 2.6.1.1), encoded by pdxR and abc-f and Spa2297_RS02875 and abc-f and Spa2297_RS06100 and Spa2297_RS05310 and pdxR and Spa2297_RS19595. KEGG R00355.
- L-Glutamine + D-fructose-6-phosphate <=> L-Glutamate + D-Glucosamine phosphate in the cytosol. L-glutamine:D-fructose-6-phosphate isomerase (deaminating) (EC 2.6.1.16), encoded by glmS and glmS. KEGG R00768.
- 2 H2O + NAD + 1-Pyrroline-5-carboxylate <=> NADH + L-Glutamate + H+ in the cytosol. (S)-1-pyrroline-5-carboxylate:NAD+ oxidoreductase (EC 1.5.1.12), encoded by pruA. KEGG R00707.
- H2O + NAD + L-Glutamate <=> NADH + NH3 + 2-Oxoglutarate + H+ in the cytosol. L-Glutamate:NAD+ oxidoreductase (deaminating) (EC 1.4.1.2, 1.4.1.3, 1.4.1.4), encoded by Spa2297_RS12955. KEGG R00243.
- 2-Oxoglutarate + GABA <=> L-Glutamate + 4-Oxobutanoate in the cytosol. 4-Aminobutanoate:2-oxoglutarate aminotransferase (EC 2.6.1.19), encoded by gabT. KEGG R01648.
- ATP + NH3 + L-Glutamate => ADP + Phosphate + L-Glutamine + H+ in the cytosol. L-Glutamate:ammonia ligase (ADP-forming) (EC 6.3.1.2), encoded by (glnA and Spa2297_RS09365) or glnII. KEGG R00253.
- H2O + ATP + L-Aspartate + L-Glutamine => PPi + AMP + L-Glutamate + 2 H+ + L-Asparagine in the cytosol. L-aspartate:L-glutamine amido-ligase (AMP-forming) (EC 6.3.5.4), encoded by asnB. KEGG R00578.
- H2O + NADP + L-Glutamate <=> NADPH + NH3 + 2-Oxoglutarate + H+ in the cytosol. L-Glutamate:NADP+ oxidoreductase (deaminating) (EC 1.4.1.3, 1.4.1.4), encoded by gdhA. KEGG R00248.
- NADP + 2 L-Glutamate <=> NADPH + 2-Oxoglutarate + L-Glutamine + H+ in the cytosol. L-Glutamate:NADP+ oxidoreductase (transaminating) (EC 1.4.1.13), encoded by gltB and Spa2297_RS07995 and Spa2297_RS08240. KEGG R00114.
- H2O + L-Glutamine => NH3 + L-Glutamate in the cytosol. L-Glutamine amidohydrolase (EC 3.5.1.2, 3.5.1.38, 6.3.5.4), encoded by Spa2297_RS09350. KEGG R00256.
- L-Glutamate + H+ => CO2 + GABA in the cytosol. L-glutamate 1-carboxy-lyase (4-aminobutanoate-forming) (EC 4.1.1.15), encoded by Spa2297_RS18130. KEGG R00261.
- H2O + NAD + 4-Oxobutanoate => NADH + Succinate + 2 H+ in the cytosol. Succinate-semialdehyde:NAD+ oxidoreductase (EC 1.2.1.16, 1.2.1.24), encoded by Spa2297_RS04350. KEGG R00713.
- H2O + NAD + L-Alanine <=> NADH + NH3 + Pyruvate + H+ in the cytosol. L-Alanine:NAD+ oxidoreductase (deaminating) (EC 1.4.1.1), encoded by ald. KEGG R00396.
- ATP + L-Aspartate + Citrulline <=> PPi + AMP + 2 H+ + L-Argininosuccinate in the cytosol. L-Citrulline:L-aspartate ligase (AMP-forming) (EC 6.3.4.5), encoded by argG. KEGG R01954.
- L-Argininosuccinate <=> L-Arginine + Fumarate in the cytosol. 2-(Nomega-L-arginino)succinate arginine-lyase (fumarate-forming) (EC 4.3.2.1), encoded by argH. KEGG R01086.

Genes: Spa2297_RS18290, asnB, argH, glmS, pruA, Spa2297_RS12955, gabT, Spa2297_RS04350, glnA, Spa2297_RS09365, glnII, Spa2297_RS09350, gdhA, ald, pdxR, abc-f, Spa2297_RS02875, Spa2297_RS06100, Spa2297_RS05310, Spa2297_RS19595, Spa2297_RS18130, argG, gltB, Spa2297_RS07995, Spa2297_RS08240